Organism: Streptomyces typhae. Proteins placed by automatic annotation (unreviewed entries).

Sub-pathway: acetoacetate and fumarate from L-phenylalanine
Step 4 of 6: homogentisate 1,2-dioxygenase (EC 1.13.11.5). Genes: hmgA (GPA10_33945, A0A6L6X7A9)
  homogentisate + O2 = 4-maleylacetoacetate + H(+) [RHEA:15449]

Not placed at a step:
Other members. Genes: GPA10_03265 (A0A6L6WQI2)

Pathway: L-phenylalanine degradation (amino-acid degradation) in Streptomyces typhae.
